EMBL GEMs Alteribacillus persepolensis DSM 21632: Nucleotide Metabolism
Organism: Alteribacillus persepolensis DSM 21632
4 reactions and 4 genes.
The model file names no subsystems; reactions are grouped by the subsystem or pathway that their identifiers have in BiGG, VMH, KEGG or MetaCyc, so a group may be only a fragment of its pathway.

- AMP + Inorganic triphosphate ⇌ ADP + Diphosphate in the cytosol. Adenylate kinase (Inorganic triphosphate) (EC 2.7.4.3), encoded by WP_091275206.1.
- CMP + H+ + H2O → Ammonium + UMP in the cytosol. CMP deaminase (EC 3.5.4.12), encoded by WP_091275583.1.
- ATP + Ammonium + UTP → ADP + CTP + 2 H+ + Phosphate in the cytosol. CTP synthase  NH3 (EC 6.3.4.2), encoded by WP_091274017.1.
- H+ + H2O + 5-Methylcytosine ⇌ Ammonium + Thymine in the cytosol. 5-Methylcytosine aminohydrolase (EC 3.5.4.1), encoded by WP_091276086.1.